# Solute transport > primary active transport > P-type ATPase superfamily > P2 family > P2A-type calcium cation-transporting ATPase (ECA)

Organism: Marchantia polymorpha
Source: MapMan bin assignment (MapMan store resource 538)

Genes assigned to this bin (6):
- mapoly0013s0119
- mapoly0031s0179
- mapoly0040s0031
- mapoly0044s0031
- mapoly0082s0070
- mapoly0538s0001

Identifier: 24.1.2.2.1
Parent bin: Solute transport > primary active transport > P-type ATPase superfamily > P2 family
